Organism: Physcomitrium patens
Source: MapMan bin assignment (PLAZA 5.0)

Genes assigned to this bin (3):
- LOC112286677 (ureidoglycolate hydrolase)
- Pp3s42_40
- Pp3s46_240

MapMan bin: Nucleotide metabolism > purines > catabolism > ureidoglycolate amidohydrolase
Identifier: 6.1.5.10
Parent bin: Nucleotide metabolism > purines > catabolism
